Pathway: Alanine, aspartate and glutamate metabolism - Streptomyces vinaceus
KEGG pathway svn00250
Organism: Streptomyces vinaceus (Prokaryotes > Bacteria > Actinomycetota > Streptomyces)
Genes are placed on KEGG's reference pathway by orthology. The organism may not use every step.
Class: Metabolism > Amino acid metabolism

[GABA (gamma-Aminobutyrate) shunt (module M00027, complete in this genome)]
1. L-Glutamate => 4-Aminobutanoate. L-Glutamate <=> 4-Aminobutanoate + CO2 (R00261, EC 4.1.1.15). Catalysed by glutamate decarboxylase: CP980_03940.
2. 4-Aminobutanoate <=> Succinate semialdehyde. 4-Aminobutanoate + 2-Oxoglutarate <=> Succinate semialdehyde + L-Glutamate (R01648, EC 2.6.1.19). Catalysed by 4-aminobutyrate aminotransferase: CP980_06610; 4-aminobutyrate aminotransferase / (S)-3-amino-2-methylpropionate transaminase / 5-aminovalerate transaminase: gabT (CP980_09120).
3. Succinate semialdehyde => Succinate. Succinate semialdehyde + NAD+ + H2O <=> Succinate + NADH + H+ (R00713, EC 1.2.1.16). Catalysed by succinate-semialdehyde dehydrogenase / glutarate-semialdehyde dehydrogenase: CP980_01950, CP980_13470. Alternatively: Succinate semialdehyde + NADP+ + H2O <=> Succinate + NADPH + H+ (R00714, EC 1.2.1.16, 1.2.1.79). Catalysed by succinate-semialdehyde dehydrogenase / glutarate-semialdehyde dehydrogenase: CP980_01950, CP980_13470.

[Further reactions]
  L-Glutamate <=> Ammonia + 2-Oxoglutarate. L-Glutamate + NAD+ + H2O <=> 2-Oxoglutarate + Ammonia + NADH + H+ (R00243, EC 1.4.1.2). Catalysed by glutamate dehydrogenase: CP980_20710.
  L-Glutamate <=> Ammonia + 2-Oxoglutarate. L-Glutamate + NADP+ + H2O <=> 2-Oxoglutarate + Ammonia + NADPH + H+ (R00248, EC 1.4.1.13). Catalysed by glutamate synthase (NADPH) large chain: CP980_24735; glutamate synthase (NADPH) small chain: CP980_24740, CP980_30825.
  L-Glutamine + 2-Oxoglutarate => L-Glutamate. 2 L-Glutamate + NADP+ <=> L-Glutamine + 2-Oxoglutarate + NADPH + H+ (R00114, EC 1.4.1.13). Catalysed by glutamate synthase (NADPH) large chain: CP980_24735; glutamate synthase (NADPH) small chain: CP980_24740, CP980_30825.
  L-Glutamate => L-Glutamine. ATP + L-Glutamate + Ammonia <=> ADP + Orthophosphate + L-Glutamine (R00253, EC 6.3.1.2). Catalysed by glutamine synthetase: CP980_23630, CP980_23815, glnA (CP980_23895), CP980_26670.
  L-Glutamine => Ammonia + L-Glutamate. L-Glutamine + H2O <=> L-Glutamate + Ammonia (R00256, EC 3.5.1.2, 6.3.5.5). Catalysed by glutaminase: CP980_14385; carbamoyl-phosphate synthase large subunit: CP980_27375; carbamoyl-phosphate synthase small subunit: CP980_27370; phosphoribosylformylglycinamidine synthase subunit PurQ / glutaminase: purQ (CP980_17780).
  L-Glutamine => Carbamoyl phosphate. 2 ATP + L-Glutamine + HCO3- + H2O <=> 2 ADP + Orthophosphate + L-Glutamate + Carbamoyl phosphate (R00575, EC 6.3.5.5). Catalysed by carbamoyl-phosphate synthase large subunit: CP980_27375; carbamoyl-phosphate synthase small subunit: CP980_27370.
  L-Glutamine => D-Glucosamine 6-phosphate. L-Glutamine + D-Fructose 6-phosphate <=> L-Glutamate + D-Glucosamine 6-phosphate (R00768, EC 2.6.1.16). Catalysed by glutamine---fructose-6-phosphate transaminase (isomerizing): glmS (CP980_13675), glmS (CP980_21525).
  L-Glutamine => 5-Phosphoribosylamine. 5-Phosphoribosylamine + Diphosphate + L-Glutamate <=> L-Glutamine + 5-Phospho-alpha-D-ribose 1-diphosphate + H2O (R01072, EC 2.4.2.14). Catalysed by amidophosphoribosyltransferase: CP980_17805.
  (S)-1-Pyrroline-5-carboxylate <=> L-Glutamate. (S)-1-Pyrroline-5-carboxylate + NAD+ + 2 H2O <=> L-Glutamate + NADH + H+ (R00707, EC 1.2.1.88). Catalysed by 1-pyrroline-5-carboxylate dehydrogenase: pruA (CP980_09885).
  (S)-1-Pyrroline-5-carboxylate <=> L-Glutamate. (S)-1-Pyrroline-5-carboxylate + NADP+ + 2 H2O <=> L-Glutamate + NADPH + H+ (R00708, EC 1.2.1.88). Catalysed by 1-pyrroline-5-carboxylate dehydrogenase: pruA.
  L-Alanine <=> Pyruvate. L-Alanine + 2-Oxoglutarate <=> Pyruvate + L-Glutamate (R00258, EC 2.6.1.2). Catalysed by alanine-synthesizing transaminase: CP980_12620.
  Pyruvate => L-Alanine. L-Alanine + NAD+ + H2O <=> Pyruvate + Ammonia + NADH + H+ (R00396, EC 1.4.1.1). Catalysed by alanine dehydrogenase: ald (CP980_25935).
  L-Aspartate <=> Oxaloacetate. L-Aspartate + 2-Oxoglutarate <=> Oxaloacetate + L-Glutamate (R00355, EC 2.6.1.1). Catalysed by aspartate aminotransferase: CP980_14020; aspartate aminotransferase: CP980_28850.
  L-Aspartate => Oxaloacetate. L-Aspartate + H2O + Oxygen <=> Oxaloacetate + Ammonia + Hydrogen peroxide (R00357, EC 1.4.3.16). Catalysed by L-aspartate oxidase: CP980_15280.
  L-Aspartate => L-Alanine. L-Aspartate <=> L-Alanine + CO2 (R00397, EC 4.1.1.12). Catalysed by aspartate 4-decarboxylase: CP980_06000.
  L-Asparagine => L-Aspartate. L-Asparagine + H2O <=> L-Aspartate + Ammonia (R00485, EC 3.5.1.1). Catalysed by L-asparaginase: CP980_08060.
  L-Aspartate <=> L-Asparagine. ATP + L-Aspartate + L-Glutamine + H2O <=> AMP + Diphosphate + L-Asparagine + L-Glutamate (R00578, EC 6.3.5.4). Catalysed by asparagine synthase (glutamine-hydrolysing): asnB (CP980_04335), CP980_09375, asnB (CP980_28995), CP980_34455.
  L-Aspartate => N6-(1,2-Dicarboxyethyl)-AMP. GTP + IMP + L-Aspartate <=> GDP + Orthophosphate + N6-(1,2-Dicarboxyethyl)-AMP (R01135, EC 6.3.4.4). Catalysed by adenylosuccinate synthase: CP980_16040.
  N6-(1,2-Dicarboxyethyl)-AMP => Fumarate. N6-(1,2-Dicarboxyethyl)-AMP <=> Fumarate + AMP (R01083, EC 4.3.2.2). Catalysed by adenylosuccinate lyase: CP980_28555.
  L-Aspartate => N-Carbamoyl-L-aspartate. Carbamoyl phosphate + L-Aspartate <=> Orthophosphate + N-Carbamoyl-L-aspartate (R01397, EC 2.1.3.2). Catalysed by aspartate carbamoyltransferase catalytic subunit: CP980_27355.
  L-Aspartate => N-(L-Arginino)succinate. ATP + L-Citrulline + L-Aspartate <=> AMP + Diphosphate + N-(L-Arginino)succinate (R01954, EC 6.3.4.5). Catalysed by argininosuccinate synthase: CP980_26865, CP980_31425.
  N-(L-Arginino)succinate => Fumarate. N-(L-Arginino)succinate <=> Fumarate + L-Arginine (R01086, EC 4.3.2.1). Catalysed by argininosuccinate lyase: argH (CP980_26870).

[Modules complete in this genome]
  GABA (gamma-Aminobutyrate) shunt (M00027)
